L-alanine degradation via dehydrogenase pathway in Amycolatopsis cihanbeyliensis

Class: Amino-acid degradation. Proteins placed by automatic annotation (unreviewed entries).

Sub-pathway: NH(3) and pyruvate from L-alanine
Step 1 of 1: alanine dehydrogenase (EC 1.4.1.1). Genes: FB471_2232 (A0A542DHF7)
  L-alanine + NAD(+) + H2O = pyruvate + NH4(+) + NADH + H(+) [RHEA:18405]
